Lipoprotein biosynthesis (N-acyl transfer) in Enhydrobacter aerosaccus

Class: Protein modification. Proteins placed by automatic annotation (unreviewed entries).

Member: apolipoprotein N-acyltransferase (EC 2.3.1.269). Genes: lnt (SAMN02745126_03586, A0A1T4R5E8)
  N-terminal S-1,2-diacyl-sn-glyceryl-L-cysteinyl-[lipoprotein] + a glycerophospholipid = N-acyl-S-1,2-diacyl-sn-glyceryl-L-cysteinyl-[lipoprotein] + a 2-acyl-sn-glycero-3-phospholipid + H(+) [RHEA:48228]
